Organism: Citrus clementina
Source: MapMan bin assignment (PLAZA 5.0)

Genes assigned to this bin (3):
- LOC18047097 (ubiquitin carboxyl-terminal hydrolase 3)
- LOC18047101 (ubiquitin carboxyl-terminal hydrolase 3)
- LOC18047105 (ubiquitin carboxyl-terminal hydrolase 3)

MapMan bin: Protein homeostasis > ubiquitin-proteasome system > ubiquitin-fold protein deconjugation > RUB deconjugation > deneddylase activities > hydrolase (UCH3)
Identifier: 19.2.3.3.2.2
Parent bin: Protein homeostasis > ubiquitin-proteasome system > ubiquitin-fold protein deconjugation > RUB deconjugation > deneddylase activities
